Phosphotransferase system (PTS) - Pediococcus inopinatus
KEGG pathway pio02060
Organism: Pediococcus inopinatus (Prokaryotes > Bacteria > Bacilli > Pediococcus)
Derived from the reference map by orthology, which does not show that the pathway is active here.
Only part of this genome's gene assignments is listed here.
Class: Environmental Information Processing > Membrane transport

The phosphoenolpyruvate (PEP)-dependent phosphotransferase system (PTS) is a major mechanism used by bacteria for uptake of carbohydrates, particularly hexoses, hexitols, and disaccharides, where the source of energy is from PEP. The PTS consists of two general components, enzyme I (EI) and histidine phosphocarrier protein (HPr), and of membrane-bound sugar specific permeases (enzymes II). Each enzyme II (EII) complex consists of one or two hydrophobic integral membrane domains (domains C and D) and two hydrophilic domains (domains A and B). EII complexes may exist as distinct proteins or as a single multidomain protein. The PTS catalyzes the uptake of carbohydrates and their conversion into their respective phosphoesters during transport. There are four successive phosphoryl transfers in the PTS. Initial autophosphorylation of EI, using PEP as a substrate, is followed by transfer of the phosphoryl group from EI to HPr. EIIA catalyzes the self-phosphoryl transfer from HPr after which the phosphoryl group is transferred to histidine or cysteine residues of EIIB. The sugar is transported through the membrane-bound EIIC and is phosphorylated by the appropriate sugar-specific EIIB.

Interactions and regulation (reference wiring, genes placed by orthology)
* Key: -> activation, -| inhibition, => induced expression, =| repressed expression, --- binding, -+- dissociation, ..> indirect effect, -/- lost interaction, ... state change.
* PI20285_02995 [ptsI] -> PI20285_02990 [ptsH] (phosphorylation)
* PI20285_02990 [ptsH] -> PI20285_00125 [crr]/PI20285_00180 [crr]/PI20285_09240 [crr]; PI20285_10030 [nagE]; PI20285_10375 [scrA]; PI20285_00115 [bglF]/PI20285_09235 [bglF]/PI20285_10040 [bglF]; the complex of PI20285_00375 [lacE] + PI20285_00370 [lacF]; the complex of PI20285_00445 [celB] group (PI20285_00445 [celB], PI20285_00485 [celB], PI20285_06710 [celB], PI20285_08330 [celB], PI20285_08715 [celB], PI20285_09335 [celB], PI20285_10670 [celB]) + PI20285_00465 [celA] + PI20285_00470 [celC]; the complex of PI20285_07380 [manZ]/PI20285_08765 [manZ] + PI20285_07385 [manY]/PI20285_08770 [manY] + PI20285_07365 [manXa]/PI20285_07390 [manX]; PI20285_00150 [agaF]; the complex of PI20285_00135 [agaB]/PI20285_08785 [agaB] + PI20285_00150 [agaF] + PI20285_00145 [agaD]; PI20285_05470 [srlB]; PI20285_08750 [gfrA]; the complex of PI20285_01630 [gatB] + PI20285_01625 [gatC] + PI20285_01635 [gatA] (phosphorylation)
* PI20285_00125 [crr]/PI20285_00180 [crr]/PI20285_09240 [crr] is linked to D-Glucose 6-phosphate (relation type not given)
* The complex of PI20285_07380 [manZ]/PI20285_08765 [manZ] + PI20285_07385 [manY]/PI20285_08770 [manY] + PI20285_07365 [manXa]/PI20285_07390 [manX] is linked to D-Mannose 6-phosphate (relation type not given)
* PI20285_10030 [nagE] is linked to N-Acetyl-D-glucosamine 6-phosphate (relation type not given)
* PI20285_00125 [crr]/PI20285_00180 [crr]/PI20285_09240 [crr] is linked to Maltose 6'-phosphate/D-Glucose 6-phosphate (relation type not given)
* PI20285_08750 [gfrA] is linked to Fructoselysine 6-phosphate/Glucoselysine-6-phosphate (relation type not given)
* PI20285_00115 [bglF]/PI20285_09235 [bglF]/PI20285_10040 [bglF] is linked to Arbutin 6-phosphate/Salicin 6-phosphate (relation type not given)
* PI20285_10375 [scrA] is linked to Sucrose 6-phosphate (relation type not given)
* PI20285_00125 [crr]/PI20285_00180 [crr]/PI20285_09240 [crr] is linked to Arbutin 6-phosphate/Salicin 6-phosphate/6-Phospho-beta-D-glucosyl-(1,4)-D-glucose (relation type not given)
* The complex of PI20285_00135 [agaB]/PI20285_08785 [agaB] + PI20285_00150 [agaF] + PI20285_00145 [agaD] is linked to D-Galactosamine 6-phosphate (relation type not given)
* PI20285_00150 [agaF] is linked to N-Acetyl-D-galactosamine 6-phosphate (relation type not given)
* PI20285_00125 [crr]/PI20285_00180 [crr]/PI20285_09240 [crr] is linked to N-Acetylmuramic acid 6-phosphate (relation type not given)
* PI20285_00125 [crr]/PI20285_00180 [crr]/PI20285_09240 [crr] is linked to alpha,alpha'-Trehalose 6-phosphate (relation type not given)
* PI20285_05470 [srlB] is linked to Sorbitol 6-phosphate (relation type not given)
* The complex of PI20285_00375 [lacE] + PI20285_00370 [lacF] is linked to Lactose 6'-phosphate (relation type not given)
* The complex of PI20285_01630 [gatB] + PI20285_01625 [gatC] + PI20285_01635 [gatA] is linked to D-Galactose 6-phosphate (relation type not given)
* The complex of PI20285_00445 [celB] group + PI20285_00465 [celA] + PI20285_00470 [celC] is linked to N,N'-Diacetylchitobiose 6'-phosphate/6-Phospho-beta-D-glucosyl-(1,4)-D-glucose (relation type not given)
* PI20285_02990 [ptsH] -> PI20285_05295 [fruA] (phosphorylation)
* D-Glucose is linked to PI20285_00125 [crr]/PI20285_00180 [crr]/PI20285_09240 [crr] (relation type not given)
* D-Mannose is linked to the complex of PI20285_07380 [manZ]/PI20285_08765 [manZ] + PI20285_07385 [manY]/PI20285_08770 [manY] + PI20285_07365 [manXa]/PI20285_07390 [manX] (relation type not given)
* N-Acetyl-D-glucosamine is linked to PI20285_10030 [nagE] (relation type not given)
* Maltose/D-Glucose is linked to PI20285_00125 [crr]/PI20285_00180 [crr]/PI20285_09240 [crr] (relation type not given)
* Fructoselysine/Glucoselysine is linked to PI20285_08750 [gfrA] (relation type not given)
* Sucrose is linked to PI20285_10375 [scrA] (relation type not given)
* Arbutin/Salicin is linked to PI20285_00115 [bglF]/PI20285_09235 [bglF]/PI20285_10040 [bglF] (relation type not given)
* Arbutin/Salicin/Cellobiose is linked to PI20285_00125 [crr]/PI20285_00180 [crr]/PI20285_09240 [crr] (relation type not given)
* N-Acetyl-D-galactosamine is linked to PI20285_00150 [agaF] (relation type not given)
* D-Galactosamine is linked to the complex of PI20285_00135 [agaB]/PI20285_08785 [agaB] + PI20285_00150 [agaF] + PI20285_00145 [agaD] (relation type not given)
* alpha,alpha-Trehalose is linked to PI20285_00125 [crr]/PI20285_00180 [crr]/PI20285_09240 [crr] (relation type not given)
* N-Acetylmuramate is linked to PI20285_00125 [crr]/PI20285_00180 [crr]/PI20285_09240 [crr] (relation type not given)
* D-Sorbitol is linked to PI20285_05470 [srlB] (relation type not given)
* Lactose is linked to the complex of PI20285_00375 [lacE] + PI20285_00370 [lacF] (relation type not given)
* D-Galactose is linked to the complex of PI20285_01630 [gatB] + PI20285_01625 [gatC] + PI20285_01635 [gatA] (relation type not given)
* Cellobiose/Chitobiose is linked to the complex of PI20285_00445 [celB] group + PI20285_00465 [celA] + PI20285_00470 [celC] (relation type not given)

Genes
* PI20285_00150: hypothetical protein [K02744; EC 2.7.1.-]
* PI20285_00165: PTS alpha-glucoside transporter subunit IICB [K02750; EC 2.7.1.208, 2.7.1.-]
* PI20285_00115: PTS beta-glucoside transporter subunit IIABC [K02757; EC 2.7.1.-]
* PI20285_09235: PTS beta-glucoside transporter subunit IIABC [K02757; EC 2.7.1.-]
* PI20285_10040: PTS beta-glucoside transporter subunit EIIBCA [K02757; EC 2.7.1.-]
* PI20285_00470: PTS cellobiose transporter subunit IIA [K02759; EC 2.7.1.196, 2.7.1.205]
* PI20285_00465: PTS sugar transporter subunit IIB [K02760; EC 2.7.1.196, 2.7.1.205]
* PI20285_00445: PTS cellobiose transporter subunit IIC [K02761]
* PI20285_00485: PTS system, cellobiose-specific IIC component [K02761]
* PI20285_06710: PTS sugar transporter subunit IIA [K02761]
* PI20285_08330: hypothetical protein [K02761]
* PI20285_08715: PTS cellobiose transporter subunit IIC [K02761]
* PI20285_09335: PTS cellobiose transporter subunit IIC [K02761]
* PI20285_10670: PTS cellobiose transporter subunit IIC [K02761]
* PI20285_05295: PTS fructose transporter subunit IIC [K02770; EC 2.7.1.202]
* PI20285_00125: sugar permease [K02777; EC 2.7.1.-]
* PI20285_00180: PTS glucose transporter subunit IIABC [K02777; EC 2.7.1.-]
* PI20285_09240: PTS sugar transporter subunit IIA [K02777; EC 2.7.1.-]
* PI20285_05470: hypothetical protein [K02781; EC 2.7.1.198]
* PI20285_02990: phosphocarrier protein HPr [K02784]
* PI20285_00370: PTS lactose transporter subunit IIA [K02786; EC 2.7.1.207]
* PI20285_00375: PTS lactose transporter subunit IIB [K02788; EC 2.7.1.207]
* PI20285_07365: PTS mannose transporter subunit IIA [K02793; EC 2.7.1.191]
* PI20285_07390: PTS mannose transporter subunit IIAB [K02794; EC 2.7.1.191]
* PI20285_07385: PTS mannose/fructose/sorbose transporter subunit IIC [K02795]
* PI20285_08770: PTS N-acetylgalactosamine transporter subunit IIA [K02795]
* PI20285_07380: PTS mannose family transporter subunit IID [K02796]
* PI20285_08765: PTS fructose transporter subunit IID [K02796]
* PI20285_10030: PTS N-acetylglucosamine transporter subunit IIABC [K02804; EC 2.7.1.193]
* PI20285_10375: PTS beta-glucoside transporter subunit EIIBCA [K02810; EC 2.7.1.211]
* PI20285_02995: phosphoenolpyruvate--protein phosphotransferase [K08483; EC 2.7.3.9]
* PI20285_00135: PTS N-acetylgalactosamine transporter subunit IIB [K10984; EC 2.7.1.-]
* PI20285_08785: PTS N-acetylgalactosamine transporter subunit IIB [K10984; EC 2.7.1.-]
* PI20285_00145: PTS N-acetylgalactosamine transporter subunit IID [K10986]
* PI20285_08750: PTS N-acetylglucosamine transporter subunit IIBC [K19506; EC 2.7.1.-]
* PI20285_01635: PTS sugar transporter subunit IIA [K20112; EC 2.7.1.204]
* PI20285_01630: PTS fructose transporter subunit IIB [K20113; EC 2.7.1.204]
* PI20285_01625: PTS glucitol transporter subunit IIA [K20114]
